A KEGG organism pathway
Organism: Franconibacter pulveris (Prokaryotes > Bacteria > Enterobacteria > Franconibacter)
Genes are placed on KEGG's reference pathway by orthology. The organism may not use every step.

[Reaction sequence 1]
(1) D-Erythrose 4-phosphate <=> 4-Phospho-D-erythronate. D-Erythrose 4-phosphate + NAD+ + H2O <=> 4-Phospho-D-erythronate + NADH + H+ (R01825, EC 1.2.1.72). Catalysed by D-erythrose 4-phosphate dehydrogenase: epd (ACBV55_18930).
(2) 4-Phospho-D-erythronate <=> 2-Oxo-3-hydroxy-4-phosphobutanoate. 4-Phospho-D-erythronate + NAD+ <=> 2-Oxo-3-hydroxy-4-phosphobutanoate + NADH + H+ (R04210, EC 1.1.1.290). Catalysed by erythronate-4-phosphate dehydrogenase: pdxB (ACBV55_16185).
(3) 2-Oxo-3-hydroxy-4-phosphobutanoate <=> O-Phospho-4-hydroxy-L-threonine. O-Phospho-4-hydroxy-L-threonine + 2-Oxoglutarate <=> 2-Oxo-3-hydroxy-4-phosphobutanoate + L-Glutamate (R05085, EC 2.6.1.52). Catalysed by phosphoserine aminotransferase: serC (ACBV55_07220).
(4) O-Phospho-4-hydroxy-L-threonine => 2-Amino-3-oxo-4-phosphonooxybutyrate. O-Phospho-4-hydroxy-L-threonine + NAD+ <=> 2-Amino-3-oxo-4-phosphonooxybutyrate + NADH + H+ (R05681, EC 1.1.1.262). Catalysed by 4-hydroxythreonine-4-phosphate dehydrogenase: pdxA (ACBV55_03235).
(5) 2-Amino-3-oxo-4-phosphonooxybutyrate => 3-Amino-2-oxopropyl phosphate. 2-Amino-3-oxo-4-phosphonooxybutyrate <=> 3-Amino-2-oxopropyl phosphate + CO2 (R07406, EC 1.1.1.262). Catalysed by 4-hydroxythreonine-4-phosphate dehydrogenase: pdxA.
(6) 3-Amino-2-oxopropyl phosphate => Pyridoxine phosphate. 3-Amino-2-oxopropyl phosphate + 1-Deoxy-D-xylulose 5-phosphate <=> Pyridoxine phosphate + Orthophosphate + 2 H2O (R05838, EC 2.6.99.2). Catalysed by pyridoxine 5-phosphate synthase: pdxJ (ACBV55_17380).
(7) Pyridoxine phosphate => Pyridoxal phosphate. Pyridoxine phosphate + Oxygen <=> Hydrogen peroxide + Pyridoxal phosphate (R00278, EC 1.4.3.5). Catalysed by pyridoxamine 5'-phosphate oxidase: pdxH (ACBV55_12650).

[Further reactions]
O-Phospho-4-hydroxy-L-threonine => 4-Hydroxy-L-threonine. O-Phospho-4-hydroxy-L-threonine + H2O <=> 4-Hydroxy-L-threonine + Orthophosphate (R05086, EC 4.2.3.1). Catalysed by threonine synthase: thrC (ACBV55_03075).
Pyridoxine <=> Pyridoxal. Pyridoxine + NADP+ <=> Pyridoxal + NADPH + H+ (R01708, EC 1.1.1.65). Catalysed by pyridoxine 4-dehydrogenase: ACBV55_08950.
Pyridoxal => Pyridoxal phosphate. ATP + Pyridoxal <=> ADP + Pyridoxal phosphate (R00174, EC 2.7.1.35). Catalysed by pyridoxine kinase: pdxY (ACBV55_12640).
Pyridoxal phosphate => Pyridoxal. Pyridoxal phosphate + H2O <=> Pyridoxal + Orthophosphate (R00173, EC 3.1.3.74). Catalysed by pyridoxal phosphatase: ACBV55_06520; sugar-phosphatase / pyridoxal phosphatase: yigL (ACBV55_00935).
Pyridoxine <=> Pyridoxal. Pyridoxine + Oxygen <=> Pyridoxal + Hydrogen peroxide (R01711, EC 1.4.3.5). Catalysed by pyridoxamine 5'-phosphate oxidase: pdxH.
Pyridoxine => Pyridoxine phosphate. ATP + Pyridoxine <=> ADP + Pyridoxine phosphate (R01909, EC 2.7.1.35). Catalysed by pyridoxine kinase: pdxY.
Pyridoxine phosphate => Pyridoxine. Pyridoxine + Orthophosphate <=> Pyridoxine phosphate + H2O (R01911, EC 3.1.3.74). Catalysed by sugar-phosphatase / pyridoxal phosphatase: yigL.
Pyridoxamine phosphate => Pyridoxal phosphate. Pyridoxamine phosphate + H2O + Oxygen <=> Pyridoxal phosphate + Ammonia + Hydrogen peroxide (R00277, EC 1.4.3.5). Catalysed by pyridoxamine 5'-phosphate oxidase: pdxH.
Pyridoxamine <=> Pyridoxal. Pyridoxamine + H2O + Oxygen <=> Pyridoxal + Ammonia + Hydrogen peroxide (R01710, EC 1.4.3.5). Catalysed by pyridoxamine 5'-phosphate oxidase: pdxH.
Pyridoxamine => Pyridoxamine phosphate. ATP + Pyridoxamine <=> ADP + Pyridoxamine phosphate (R02493, EC 2.7.1.35). Catalysed by pyridoxine kinase: pdxY.

Name of this pathway: Vitamin B6 metabolism - Franconibacter pulveris
KEGG pathway fpul00750
Class: Metabolism > Metabolism of cofactors and vitamins

[Modules complete in this genome]
Pyridoxal phosphate biosynthesis, erythrose-4P => pyridoxal-P (M00124)
